L-methionine biosynthesis via salvage pathway in Thioalkalivibrio versutus

Class: Amino-acid biosynthesis. Proteins placed by automatic annotation (unreviewed entries).

Sub-pathway: L-methionine from S-methyl-5-thio-alpha-D-ribose 1-phosphate
Step 1 of 6: S-methyl-5-thioribose-1-phosphate isomerase (EC 5.3.1.23). Genes: mtnA (TVD_06475, A0A0G3G691)
  5-(methylsulfanyl)-alpha-D-ribose 1-phosphate = 5-(methylsulfanyl)-D-ribulose 1-phosphate [RHEA:19989]
  5-deoxy-alpha-D-ribose 1-phosphate = 5-deoxy-D-ribulose 1-phosphate [RHEA:61296]
Step 2 of 6: methylthioribulose 1-phosphate dehydratase (EC 4.2.1.109). Genes: mtnB (TVD_04615, A0A0G3G2U2)
  5-(methylsulfanyl)-D-ribulose 1-phosphate = 5-methylsulfanyl-2,3-dioxopentyl phosphate + H2O [RHEA:15549]
